Organism: Microvirga tunisiensis. Proteins placed by automatic annotation (unreviewed entries).

Sub-pathway: glutathione from L-cysteine and L-glutamate
Step 2 of 2: glutathione synthase (EC 6.3.2.3). Genes: gshB (FS320_09115, A0A5N7MEL4)
  gamma-L-glutamyl-L-cysteine + glycine + ATP = glutathione + ADP + phosphate + H(+) [RHEA:13557]

Pathway: glutathione biosynthesis (sulfur metabolism) in Microvirga tunisiensis.
